A KEGG organism pathway
Organism: Pediococcus claussenii (Prokaryotes > Bacteria > Bacilli > Pediococcus)
The steps and any description are KEGG's general ones. This genome's genes are matched to them by orthology.

Genes:
- rpoB (PECL_1314): DNA-directed RNA polymerase, beta subunit [K03043; EC 2.7.7.6]
- rpoC (PECL_1313): DNA-directed RNA polymerase, beta' subunit [K03046; EC 2.7.7.6]
- rpoA (PECL_1281): DNA-directed RNA polymerase, alpha subunit [K03040; EC 2.7.7.6]
- rpoZ (PECL_1054): DNA-directed RNA polymerase, omega subunit [K03060; EC 2.7.7.6]
- rpoE (PECL_216): putative DNA-directed RNA polymerase, delta subunit [K03048]

Name of this pathway: RNA polymerase - Pediococcus claussenii
KEGG pathway pce03020
Class: Genetic Information Processing > Transcription
